EMBL GEMs Algibacter pectinivorans DSM 25730: Aromatic Compound degradation
Organism: Algibacter pectinivorans DSM 25730
5 reactions.
The model file names no subsystems; reactions are grouped by the subsystem or pathway that their identifiers have in BiGG, VMH, KEGG or MetaCyc, so a group may be only a fragment of its pathway.

1. Benzylsuccinyl-CoA dehydrogenase
   FADH2 + E-Phenylitaconyl-CoA → FAD + Benzylsuccinyl-CoA  (cytosol)

2. Benzylsuccinate CoA-transferase, EC 2.8.3.15
   Succinyl-CoA + Benzylsuccinate ⇌ Succinate + Benzylsuccinyl-CoA  (cytosol)

3. Benzylsuccinate synthase, EC 4.1.99.11
   Fumarate + Toluene ⇌ Benzylsuccinate  (cytosol)

4. Phenylitaconyl-CoA hydratase, EC 4.2.1.-
   H2O + E-Phenylitaconyl-CoA ⇌ (Hydroxymethylphenyl)succinyl-CoA  (cytosol)

5. 2-[hydroxy(phenyl)methyl]-succinyl-CoA dehydrogenase
   NAD+ + (Hydroxymethylphenyl)succinyl-CoA ⇌ H+ + NADH + O-Succinylbenzoyl-CoA  (cytosol)